A KEGG organism pathway
Organism: Streptomyces tsukubensis (Prokaryotes > Bacteria > Actinomycetota > Streptomyces)
The steps and any description are KEGG's general ones. This genome's genes are matched to them by orthology.
Only part of this genome's gene assignments is listed here.

## Reaction sequence 1 (genes listed for only part of it)
1. L-Glutamate => 4-Aminobutanoate. Reaction R00261.
2. 4-Aminobutanoate <=> Succinate semialdehyde. 4-Aminobutanoate + 2-Oxoglutarate <=> Succinate semialdehyde + L-Glutamate (R01648, EC 2.6.1.19). Catalysed by 4-aminobutyrate aminotransferase: B7R87_28455; 4-aminobutyrate aminotransferase / (S)-3-amino-2-methylpropionate transaminase / 5-aminovalerate transaminase: B7R87_25290.
3. Succinate semialdehyde => Succinate. Succinate semialdehyde + NAD+ + H2O <=> Succinate + NADH + H+ (R00713, EC 1.2.1.16). Catalysed by succinate-semialdehyde dehydrogenase / glutarate-semialdehyde dehydrogenase: B7R87_01965, gabD2 (B7R87_20775). Alternatively: Succinate semialdehyde + NADP+ + H2O <=> Succinate + NADPH + H+ (R00714, EC 1.2.1.16, 1.2.1.79). Catalysed by succinate-semialdehyde dehydrogenase / glutarate-semialdehyde dehydrogenase: B7R87_01965, gabD2.

## Further reactions
  Acetyl-CoA <=> Acetoacetyl-CoA. 2 Acetyl-CoA <=> CoA + Acetoacetyl-CoA (R00238, EC 2.3.1.9). Catalysed by acetyl-CoA C-acetyltransferase: B7R87_06685, B7R87_08355, B7R87_11640, B7R87_23700, B7R87_29285, B7R87_32670.
  Acetoacetate <=> Acetoacetyl-CoA. Succinyl-CoA + Acetoacetate <=> Succinate + Acetoacetyl-CoA (R00410, EC 2.8.3.5). Catalysed by 3-oxoacid CoA-transferase subunit A: B7R87_02885.
  Succinate <=> Fumarate. Quinone + Succinate <=> Hydroquinone + Fumarate (R02164, EC 1.3.5.1). Catalysed by succinate dehydrogenase flavoprotein subunit: B7R87_21080, B7R87_22405, sdhA (B7R87_31230); succinate dehydrogenase iron-sulfur subunit: B7R87_21075, B7R87_22400, B7R87_31235; succinate dehydrogenase cytochrome b subunit: B7R87_21090, B7R87_31225; succinate dehydrogenase membrane anchor subunit: B7R87_21085.
  Pyruvate => Acetyl-CoA. 2 Reduced ferredoxin + Acetyl-CoA + CO2 + 2 H+ <=> 2 Oxidized ferredoxin + Pyruvate + CoA (R01196, EC 1.2.7.11). Catalysed by 2-oxoglutarate/2-oxoacid ferredoxin oxidoreductase subunit alpha: B7R87_19895; 2-oxoglutarate/2-oxoacid ferredoxin oxidoreductase subunit beta: B7R87_19890.

The pathway described above: Butanoate metabolism - Streptomyces tsukubensis
KEGG pathway stsu00650
Class: Metabolism > Carbohydrate metabolism
